A KEGG organism pathway
Organism: Brevibacillus humidisoli (Prokaryotes > Bacteria > Bacilli > Brevibacillus)
Genes are placed on KEGG's reference pathway by orthology. The organism may not use every step.

Genes
LOK74_13970: endonuclease MutS2 [K07456]
mutL (LOK74_06985): DNA mismatch repair endonuclease MutL [K03572]
pcrA (LOK74_00240): DNA helicase PcrA [K03657; EC 5.6.2.4]
LOK74_04070: ATP-dependent helicase [K03657; EC 5.6.2.4]
LOK74_07130: AAA family ATPase [K03657; EC 5.6.2.4]
LOK74_20085: UvrD-helicase domain-containing protein [K03657; EC 5.6.2.4]
xseA (LOK74_10615): exodeoxyribonuclease VII large subunit [K03601; EC 3.1.11.6]
xseB (LOK74_10610): exodeoxyribonuclease VII small subunit [K03602; EC 3.1.11.6]
recJ (LOK74_13060): single-stranded-DNA-specific exonuclease RecJ [K07462; EC 3.1.-.-]
ssb (LOK74_20725): single-stranded DNA-binding protein [K03111]
LOK74_02985: DNA polymerase III subunit alpha [K02337; EC 2.7.7.7]
LOK74_06610: PolC-type DNA polymerase III [K03763; EC 2.7.7.7]
dnaN (LOK74_20860): DNA polymerase III subunit beta [K02338; EC 2.7.7.7]
dnaX (LOK74_21175): DNA polymerase III subunit gamma/tau [K02343; EC 2.7.7.7]
holA (LOK74_12365): DNA polymerase III subunit delta [K02340; EC 2.7.7.7]
holB (LOK74_21240): DNA polymerase III subunit delta' [K02341; EC 2.7.7.7]
LOK74_01170: 3'-5' exoribonuclease [K02342; EC 2.7.7.7]
ligA (LOK74_00245): NAD-dependent DNA ligase LigA [K01972; EC 6.5.1.2]
LOK74_20575: DNA adenine methylase [K06223; EC 2.1.1.72]

This pathway is Mismatch repair - Brevibacillus humidisoli.
KEGG pathway bhui03430
Class: Genetic Information Processing > Replication and repair
